# Arginine and proline metabolism - Apteryx mantelli mantelli (North Island brown kiwi)
KEGG pathway aam00330
Organism: Apteryx mantelli mantelli (North Island brown kiwi) (Eukaryotes > Animals > Birds > Palaeognathae)
Projected from a reference pathway through KEGG orthologs, so not all of it need apply to this organism.
Class: Metabolism > Amino acid metabolism

Proline metabolism (module M00972, complete in this genome):
Step 1: L-Ornithine <=> L-Glutamate 5-semialdehyde. L-Ornithine + 2-Oxoglutarate <=> L-Glutamate 5-semialdehyde + L-Glutamate (R00667, EC 2.6.1.13). Catalysed by ornithine--oxo-acid transaminase: OAT (106486374).
Step 2: L-Glutamate 5-semialdehyde <=> (S)-1-Pyrroline-5-carboxylate. L-Glutamate 5-semialdehyde <=> (S)-1-Pyrroline-5-carboxylate + H2O (R03314). Non-enzymatic.
Step 3: (S)-1-Pyrroline-5-carboxylate <=> L-Proline. L-Proline + NAD+ <=> (S)-1-Pyrroline-5-carboxylate + NADH + H+ (R01248, EC 1.5.1.2). Catalysed by pyrroline-5-carboxylate reductase: PYCR1 (106487098), PYCRL (106496331). Alternatively: L-Proline + NADP+ <=> (S)-1-Pyrroline-5-carboxylate + NADPH + H+ (R01251, EC 1.5.1.2). Catalysed by pyrroline-5-carboxylate reductase: PYCR1, PYCRL.
Step 4: L-Proline => (S)-1-Pyrroline-5-carboxylate. L-Proline + Quinone <=> (S)-1-Pyrroline-5-carboxylate + Hydroquinone (R01253, EC 1.5.5.2). Catalysed by proline dehydrogenase: 106494536.

Creatine pathway (module M00047, complete in this genome):
Step 1: L-Arginine <=> Guanidinoacetate. L-Arginine + Glycine <=> L-Ornithine + Guanidinoacetate (R00565, EC 2.1.4.1). Catalysed by glycine amidinotransferase: GATM (106496407).
Step 2: Guanidinoacetate => Creatine. S-Adenosyl-L-methionine + Guanidinoacetate <=> S-Adenosyl-L-homocysteine + Creatine (R01883, EC 2.1.1.2). Catalysed by guanidinoacetate N-methyltransferase: GAMT (106486552).
Step 3: Creatine => Phosphocreatine. ATP + Creatine <=> ADP + Phosphocreatine (R01881, EC 2.7.3.2). Catalysed by creatine kinase: 106494094, 106489813, CKB (106482981); creatine kinase M-type: CKM (106492210).
Step 4: Phosphocreatine => Creatinine. Phosphocreatine <=> Creatinine + Orthophosphate (R07420). Non-enzymatic.

Proline biosynthesis, glutamate => proline (module M00015, complete in this genome):
Step 1: L-Glutamate => L-Glutamyl 5-phosphate. ATP + L-Glutamate <=> ADP + L-Glutamyl 5-phosphate (R00239, EC 2.7.2.11). Catalysed by delta-1-pyrroline-5-carboxylate synthetase: ALDH18A1 (106485813).
Step 2: L-Glutamyl 5-phosphate => L-Glutamate 5-semialdehyde. L-Glutamate 5-semialdehyde + Orthophosphate + NADP+ <=> L-Glutamyl 5-phosphate + NADPH + H+ (R03313, EC 1.2.1.41). Catalysed by delta-1-pyrroline-5-carboxylate synthetase: ALDH18A1.
Step 3: L-Glutamate 5-semialdehyde <=> (S)-1-Pyrroline-5-carboxylate. L-Glutamate 5-semialdehyde <=> (S)-1-Pyrroline-5-carboxylate + H2O (R03314). Non-enzymatic.
Step 4: (S)-1-Pyrroline-5-carboxylate <=> L-Proline. Reaction R01251 (PYCR1, PYCRL), as in step 3 of module M00972.

Polyamine biosynthesis, arginine => ornithine => putrescine (module M00134, complete in this genome):
Step 1: L-Arginine => L-Ornithine. L-Arginine + H2O <=> L-Ornithine + Urea (R00551, EC 3.5.3.1). Catalysed by arginase: ARG2 (106498083).
Step 2: L-Ornithine => Putrescine. L-Ornithine <=> Putrescine + CO2 (R00670, EC 4.1.1.17). Catalysed by ornithine decarboxylase: ODC1 (106494757).

GABA biosynthesis, eukaryotes, putrescine => GABA (module M00135, complete in this genome):
Step 1: Putrescine => N-Acetylputrescine. Reaction R01156. No gene is listed for this step.
Step 2: N-Acetylputrescine => N4-Acetylaminobutanal. N-Acetylputrescine + H2O + Oxygen <=> N4-Acetylaminobutanal + Ammonia + Hydrogen peroxide (R04025, EC 1.4.3.4). Catalysed by monoamine oxidase: MAOB (106483688), 106483689.
Step 3: N4-Acetylaminobutanal => 4-Acetamidobutanoate. N4-Acetylaminobutanal + NAD+ + H2O <=> 4-Acetamidobutanoate + NADH + H+ (R05050, EC 1.2.1.3). Catalysed by aldehyde dehydrogenase (NAD+): 106496029, 106496042, ALDH2 (106492974); aldehyde dehydrogenase family 9 member A1: ALDH9A1 (106494013).
Step 4: 4-Acetamidobutanoate => 4-Aminobutanoate. Reaction R01987. No gene is listed for this step.

Polyamine biosynthesis, arginine => agmatine => putrescine => spermidine (module M00133, partly present):
Step 1: L-Arginine => Agmatine. L-Arginine <=> Agmatine + CO2 (R00566, EC 4.1.1.19). Catalysed by arginine decarboxylase: AZIN2 (106493296), 106493298.
Step 2: Agmatine => Putrescine. Reaction R01157. No gene is listed for this step.
Step 3: New starting compound: S-Adenosyl-L-methionine => S-Adenosylmethioninamine. S-Adenosyl-L-methionine + H+ <=> S-Adenosylmethioninamine + CO2 (R00178, EC 4.1.1.50). Catalysed by S-adenosylmethionine decarboxylase: AMD1 (106489695).
Step 4: S-Adenosylmethioninamine + Putrescine => Spermidine. S-Adenosylmethioninamine + Putrescine <=> 5'-Methylthioadenosine + Spermidine (R01920, EC 2.5.1.16). Catalysed by spermidine synthase: SRM (106482446).

Further reactions:
  L-Glutamate 5-semialdehyde => L-Glutamate. L-Glutamate 5-semialdehyde + NADP+ + H2O <=> L-Glutamate + NADPH + H+ (R13148, EC 1.2.1.88). Catalysed by 1-pyrroline-5-carboxylate dehydrogenase: ALDH4A1 (106485313).
  L-Arginine => N(omega)-Hydroxyarginine. L-Arginine + Oxygen + NADPH + H+ <=> N(omega)-Hydroxyarginine + NADP+ + H2O (R00558, EC 1.14.13.39). Catalysed by nitric-oxide synthase, brain: NOS1 (106493898); nitric-oxide synthase, inducible: NOS2 (106498669).
  N(omega)-Hydroxyarginine => Nitric oxide. NADPH + 2 N(omega)-Hydroxyarginine + 2 Oxygen + H+ <=> NADP+ + 2 Nitric oxide + 2 L-Citrulline + 2 H2O (R00111, EC 1.14.13.39). Catalysed by nitric-oxide synthase, brain: NOS1; nitric-oxide synthase, inducible: NOS2.
  4-Guanidinobutanoate <=> 4-Aminobutanoate. 4-Guanidinobutanoate + H2O <=> 4-Aminobutanoate + Urea (R01990, EC 3.5.3.7). Catalysed by taurocyamine/4-guanidinobutanoate/3-guanidinopropanoate hydrolase: AGMAT (106493416).
  4-Aminobutanoate => 4-Guanidinobutanoate. L-Arginine + 4-Aminobutanoate <=> L-Ornithine + 4-Guanidinobutanoate (R01989, EC 2.1.4.1). Catalysed by glycine amidinotransferase: GATM.
  4-Aminobutanoate => Homocarnosine. Homocarnosine + H2O <=> 4-Aminobutanoate + L-Histidine (R01992, EC 3.4.13.18, 3.4.13.20). Catalysed by beta-Ala-His dipeptidase: CNDP1 (106482719); cytosolic nonspecific dipeptidase: CNDP2 (106484108).
  Putrescine => 4-Aminobutyraldehyde. Putrescine + Oxygen + H2O <=> 4-Aminobutyraldehyde + Ammonia + Hydrogen peroxide (R01151, EC 1.4.3.22). Catalysed by diamine oxidase: 106500478.
  4-Aminobutyraldehyde => 4-Aminobutanoate. 4-Aminobutyraldehyde + NADP+ + H2O <=> 4-Aminobutanoate + NADPH + H+ (R01986, EC 1.2.1.3). Catalysed by aldehyde dehydrogenase (NAD+): 106496029, 106496042, ALDH2; aldehyde dehydrogenase family 9 member A1: ALDH9A1.
  4-Aminobutyraldehyde => 4-Aminobutanoate. 4-Aminobutyraldehyde + NAD+ + H2O <=> 4-Aminobutanoate + NADH + H+ (R02549, EC 1.2.1.3). Catalysed by aldehyde dehydrogenase (NAD+): 106496029, 106496042, ALDH2; aldehyde dehydrogenase family 9 member A1: ALDH9A1.
  Putrescine => N-Acetylputrescine. Acetyl-CoA + Putrescine <=> CoA + N-Acetylputrescine (R01154, EC 2.3.1.57). Catalysed by diamine N-acetyltransferase: SATL1 (106487569), SAT1 (106492181).
  S-Adenosylmethioninamine + Spermidine => Spermine. S-Adenosylmethioninamine + Spermidine <=> 5'-Methylthioadenosine + Spermine (R02869, EC 2.5.1.22). Catalysed by spermine synthase: SMS (106492122).
  Spermine => Spermidine. Spermine + Oxygen + H2O <=> Spermidine + 3-Aminopropanal + Hydrogen peroxide (R09076, EC 1.5.3.16). Catalysed by spermine oxidase: SMOX (106489575).
  L-Glutamate 5-semialdehyde => L-Glutamate. L-Glutamate 5-semialdehyde + NAD+ + H2O <=> L-Glutamate + NADH + H+ (R00245, EC 1.2.1.88). Catalysed by 1-pyrroline-5-carboxylate dehydrogenase: ALDH4A1.
  (S)-1-Pyrroline-5-carboxylate => L-Glutamate. (S)-1-Pyrroline-5-carboxylate + NAD+ + 2 H2O <=> L-Glutamate + NADH + H+ (R00707, EC 1.2.1.88). Catalysed by 1-pyrroline-5-carboxylate dehydrogenase: ALDH4A1.
  L-Proline => Hydroxyproline. L-Proline + 2-Oxoglutarate + Oxygen <=> Hydroxyproline + Succinate + CO2 (R01252, EC 1.14.11.2). Catalysed by prolyl 4-hydroxylase: P4HA1 (106498584), P4HA2 (106487222), P4HA3 (106484158).
  L-1-Pyrroline-3-hydroxy-5-carboxylate => Hydroxyproline. Hydroxyproline + NAD+ <=> L-1-Pyrroline-3-hydroxy-5-carboxylate + NADH + H+ (R03291, EC 1.5.1.2). Catalysed by pyrroline-5-carboxylate reductase: PYCR1, PYCRL.
  L-1-Pyrroline-3-hydroxy-5-carboxylate => Hydroxyproline. Hydroxyproline + NADP+ <=> L-1-Pyrroline-3-hydroxy-5-carboxylate + NADPH + H+ (R03293, EC 1.5.1.2). Catalysed by pyrroline-5-carboxylate reductase: PYCR1, PYCRL.
  L-4-Hydroxyglutamate semialdehyde => L-erythro-4-Hydroxyglutamate. L-erythro-4-Hydroxyglutamate + NADH + H+ <=> L-4-Hydroxyglutamate semialdehyde + NAD+ + H2O (R05051, EC 1.2.1.88). Catalysed by 1-pyrroline-5-carboxylate dehydrogenase: ALDH4A1.
  L-erythro-4-Hydroxyglutamate => (4R)-4-Hydroxy-2-oxoglutarate. L-erythro-4-Hydroxyglutamate + 2-Oxoglutarate <=> (4R)-4-Hydroxy-2-oxoglutarate + L-Glutamate (R05052, EC 2.6.1.1). Catalysed by aspartate aminotransferase, cytoplasmic: GOT1 (106494692); aspartate aminotransferase, mitochondrial: 106489383, 106489394.
  L-1-Pyrroline-3-hydroxy-5-carboxylate => L-erythro-4-Hydroxyglutamate. L-1-Pyrroline-3-hydroxy-5-carboxylate + NAD+ + 2 H2O <=> L-erythro-4-Hydroxyglutamate + NADH + H+ (R04444, EC 1.2.1.88). Catalysed by 1-pyrroline-5-carboxylate dehydrogenase: ALDH4A1.
  L-1-Pyrroline-3-hydroxy-5-carboxylate => L-erythro-4-Hydroxyglutamate. L-1-Pyrroline-3-hydroxy-5-carboxylate + NADP+ + 2 H2O <=> L-erythro-4-Hydroxyglutamate + NADPH + H+ (R04445, EC 1.2.1.88). Catalysed by 1-pyrroline-5-carboxylate dehydrogenase: ALDH4A1.
  Peptide => L-Proline. Peptide + H2O <=> L-Proline + Peptide (R00135, EC 3.4.11.5). Catalysed by cytosol aminopeptidase: LAP3 (106498736).
  trans-3-Hydroxy-L-proline => 1-Pyrroline-2-carboxylate. trans-3-Hydroxy-L-proline <=> 1-Pyrroline-2-carboxylate + H2O (R04374, EC 4.2.1.77). Catalysed by trans-L-3-hydroxyproline dehydratase: L3HYPDH (106495231).

Modules complete in this genome:
  Polyamine biosynthesis, arginine => ornithine => putrescine (M00134)
  GABA biosynthesis, eukaryotes, putrescine => GABA (M00135)
  Creatine pathway (M00047)
  Proline biosynthesis, glutamate => proline (M00015)
  Proline degradation, proline => glutamate (M00970)
  Proline metabolism (M00972)
